# Vibrio cholerae infection - Kangiella profundi
KEGG pathway kpd05110
Organism: Kangiella profundi (Prokaryotes > Bacteria > other Gammaproteobacteria > Kangiella)
Projected from a reference pathway through KEGG orthologs, so not all of it need apply to this organism.
Class: Human Diseases > Infectious disease: bacterial

Genes:
  CW740_01305: peptidase [K08604; EC 3.4.24.25]
